Pathway: Peroxisome - Calonectris borealis (Cory's shearwater)
KEGG pathway cbor04146
Organism: Calonectris borealis (Cory's shearwater) (Eukaryotes > Animals > Birds > other Neoaves)
Derived from the reference map by orthology, which does not show that the pathway is active here.
Only part of this genome's gene assignments is listed here.
Class: Cellular Processes > Transport and catabolism

Interactions and regulation (reference wiring, genes placed by orthology):
* Key: -> activation, -| inhibition, => induced expression, =| repressed expression, --- binding, -+- dissociation, ..> indirect effect, -/- lost interaction, ... state change.
* PEX1 is linked to PEX6 (relation type not given)
* PEX6 is linked to PEX26 (relation type not given)
* PEX7 is linked to PEX5L/PEX5 (relation type not given)
* PEX5L/PEX5 is linked to PEX14 (relation type not given)
* PEX13 is linked to PEX14 (relation type not given)

Genes:
* IDH1 (142083651): (RefSeq) isocitrate dehydrogenase [NADP] cytoplasmic isoform X1 [K00031; EC 1.1.1.42]
* IDH2 (142086536): (RefSeq) isocitrate dehydrogenase [NADP], mitochondrial [K00031; EC 1.1.1.42]
* XDH (142080959): (RefSeq) xanthine dehydrogenase/oxidase [K00106; EC 1.17.1.4, 1.17.3.2]
* ACOX3 (142081707): (RefSeq) peroxisomal acyl-coenzyme A oxidase 3 isoform X1 [K00232; EC 1.3.3.6]
* ACOX1 (142091099): (RefSeq) peroxisomal acyl-coenzyme A oxidase 1 isoform X1 [K00232; EC 1.3.3.6]
* DDO (142080375): (RefSeq) D-aspartate oxidase isoform X1 [K00272; EC 1.4.3.1]
* DAO (142089962): (RefSeq) D-amino-acid oxidase [K00273; EC 1.4.3.3]
* PIPOX (142090562): (RefSeq) peroxisomal sarcosine oxidase [K00306; EC 1.5.3.1, 1.5.3.7]
* PAOX (142084019): (RefSeq) peroxisomal N(1)-acetyl-spermine/spermidine oxidase [K00308; EC 1.5.3.13]
* 142079484: phytanoyl-CoA dioxygenase, peroxisomal-like [K00477; EC 1.14.11.18]
* 142079491: phytanoyl-CoA dioxygenase, peroxisomal-like [K00477; EC 1.14.11.18]
* 142074109: carnitine O-acetyltransferase-like [K00624; EC 2.3.1.7]
* CRAT (142091279): (RefSeq) carnitine O-acetyltransferase isoform X1 [K00624; EC 2.3.1.7]
* GNPAT (142080617): (RefSeq) dihydroxyacetone phosphate acyltransferase isoform X1 [K00649; EC 2.3.1.42]
* 142088286: acyl-coenzyme A amino acid N-acyltransferase 2-like [K00659; EC 2.3.1.65, 3.1.2.27, 3.1.2.2]
* AGPS (142083626): (RefSeq) alkyldihydroxyacetonephosphate synthase, peroxisomal isoform X1 [K00803; EC 2.5.1.26]
* AGXT (142085548): (RefSeq) alanine--glyoxylate aminotransferase isoform X1 [K00830; EC 2.6.1.44, 2.6.1.45, 2.6.1.51]
* MVK (142090128): (RefSeq) mevalonate kinase isoform X1 [K00869; EC 2.7.1.36]
* MLYCD (142087355): (RefSeq) LOW QUALITY PROTEIN: malonyl-CoA decarboxylase, mitochondrial [K01578; EC 4.1.1.9]
* HMGCLL1 (142081328): (RefSeq) 3-hydroxymethyl-3-methylglutaryl-CoA lyase, cytoplasmic [K01640; EC 4.1.3.4]
* HMGCL (142092841): (RefSeq) hydroxymethylglutaryl-CoA lyase, mitochondrial [K01640; EC 4.1.3.4]
* 142074975: alpha-methylacyl-CoA racemase-like [K01796; EC 5.1.99.4]
* AMACR (142075902): (RefSeq) alpha-methylacyl-CoA racemase [K01796; EC 5.1.99.4]
* ACSL1 (142081897): (RefSeq) long-chain-fatty-acid--CoA ligase 1 [K01897; EC 6.2.1.3]
* ACSL5 (142084399): (RefSeq) long-chain-fatty-acid--CoA ligase 5 [K01897; EC 6.2.1.3]
* ACSL3 (142085814): (RefSeq) fatty acid CoA ligase Acsl3 isoform X1 [K01897; EC 6.2.1.3]
* ACSL4 (142087801): (RefSeq) long-chain-fatty-acid--CoA ligase 4 isoform X1 [K01897; EC 6.2.1.3]
* ACSL6 (142088811): (RefSeq) long-chain-fatty-acid--CoA ligase 6 isoform X1 [K01897; EC 6.2.1.3]
* NUDT12 (142075765): (RefSeq) NAD-capped RNA hydrolase NUDT12 [K03426; EC 3.6.1.22]
* NUDT13 (142084045): (RefSeq) LOW QUALITY PROTEIN: NAD(P)H pyrophosphatase NUDT13, mitochondrial [K03426; EC 3.6.1.22]
* CAT (142088247): (RefSeq) catalase isoform X1 [K03781; EC 1.11.1.6]
* SOD2 (142080577): (RefSeq) superoxide dismutase [Mn], mitochondrial isoform X1 [K04564; EC 1.15.1.1]
* SOD1 (142091796): (RefSeq) superoxide dismutase [Cu-Zn] isoform X1 [K04565; EC 1.15.1.1]
* ABCD2 (142080446): (RefSeq) ATP-binding cassette sub-family D member 2 [K05676; EC 7.6.2.4]
* ABCD3 (142084973): (RefSeq) ATP-binding cassette sub-family D member 3 isoform X1 [K05677; EC 7.6.2.4]
* ABCD4 (142082877): (RefSeq) lysosomal cobalamin transporter ABCD4 isoform X1 [K05678; EC 7.6.2.8]
* CROT (142079512): (RefSeq) peroxisomal carnitine O-octanoyltransferase [K05940; EC 2.3.1.137]
* PEX2 (142078694): peroxin-2 [K06664; EC 2.3.2.27, 2.3.2.36]
* ACAA1 (142079662): (RefSeq) 3-ketoacyl-CoA thiolase, peroxisomal [K07513; EC 2.3.1.16]
* EHHADH (142085716): (RefSeq) peroxisomal bifunctional enzyme [K07514; EC 4.2.1.17, 1.1.1.35, 5.3.3.8]
* PECR (142083480): (RefSeq) peroxisomal trans-2-enoyl-CoA reductase isoform X1 [K07753; EC 1.3.1.38]
* EPHX2 (142080008): (RefSeq) bifunctional epoxide hydrolase 2 isoform X1 [K08726; EC 3.3.2.10, 3.1.3.76]
* SLC27A5 (142076513): (RefSeq) long-chain fatty acid transport protein 5 [K08746; EC 6.2.1.-, 6.2.1.3]
* SLC27A2 (142086690): (RefSeq) long-chain fatty acid transport protein 2 [K08746; EC 6.2.1.-, 6.2.1.3]
* SCP2 (142084773): (RefSeq) sterol carrier protein 2 [K08764; EC 2.3.1.176]
* ACOX2 (142086128): (RefSeq) peroxisomal acyl-coenzyme A oxidase 2 isoform X1 [K10214; EC 1.17.99.3]
* 142074574: dehydrogenase/reductase SDR family member 4 [K11147; EC 1.1.-.-]
* HAO1 (142081137): (RefSeq) 2-Hydroxyacid oxidase 1 [K11517; EC 1.1.3.15]
* HAO2 (142089368): (RefSeq) 2-Hydroxyacid oxidase 2 [K11517; EC 1.1.3.15]
* ACOT8 (142089885): (RefSeq) acyl-coenzyme A thioesterase 8 [K11992; EC 3.1.2.27]
* HACL1 (142079376): (RefSeq) 2-hydroxyacyl-CoA lyase 1 isoform X1 [K12261; EC 4.1.2.63]
* HSD17B4 (142075804): (RefSeq) peroxisomal multifunctional enzyme type 2 isoform X1 [K12405; EC 1.1.1.-, 4.2.1.107, 4.2.1.119]
* ECH1 (142074080): (RefSeq) delta(3,5)-Delta(2,4)-dienoyl-CoA isomerase, mitochondrial [K12663; EC 5.3.3.21]
* DECR2 (142089385): (RefSeq) peroxisomal 2,4-dienoyl-CoA reductase [(3E)-enoyl-CoA-producing] isoform X1 [K13237; EC 1.3.1.124]
* ECI2 (142079075): (RefSeq) enoyl-CoA delta isomerase 2 isoform X1 [K13239; EC 5.3.3.8]
* NOS2 (142090427): (RefSeq) nitric oxide synthase, inducible [K13241; EC 1.14.13.39]
* PMVK (142094283): (RefSeq) phosphomevalonate kinase [K13273; EC 2.7.4.2]
* PRDX1 (142084841): (RefSeq) peroxiredoxin-1 [K13279; EC 1.11.1.24]
* GSTK1 (142088740): (RefSeq) glutathione S-transferase kappa 1 [K13299; EC 2.5.1.18]
* PEX16 (142083089): peroxin-16 [K13335]
* PEX3 (142080505): peroxin-3 [K13336]
* PEX19 (142094201): peroxin-19 [K13337]
* PEX1 (142079488): peroxin-1 [K13338; EC 3.6.4.-]
* PEX6 (142081013): peroxin-6 [K13339; EC 3.6.4.-]
* PEX26 (142086565): peroxin-26 [K13340]
* PEX7 (142080483): peroxin-7 [K13341]
* PEX5L (142085599): peroxin-5 [K13342]
* PEX5 (142088791): peroxin-5 [K13342]
* PEX14 (142092429): peroxin-14 [K13343]
* PEX13 (142081150): peroxin-13 [K13344]
* PEX12 (142090645): peroxin-12 [K13345]
* PEX10 (142092350): peroxin-10 [K13346; EC 2.3.2.27]
* MPV17 (142079981): protein Mpv17 [K13348]
* MPV17L2 (142093849): protein Mpv17 [K13348]
* MPV17L (142089076): Mpv17-like protein [K13349]
* PXMP4 (142089613): peroxisomal membrane protein 4 [K13350]
* PEX11A (142086653): peroxin-11A [K13351]
* PEX11B (142094348): peroxin-11B [K13352]
* PEX11G (142093974): peroxin-11C [K13353]
* SLC25A17 (142084163): solute carrier family 25 (peroxisomal adenine nucleotide transporter), member 17 [K13354]
* NUDT19 (142087264): (RefSeq) acyl-coenzyme A diphosphatase NUDT19 [K13355; EC 3.6.1.77]
* FAR2 (142087914): (RefSeq) fatty acyl-CoA reductase 2 [K13356; EC 1.2.1.84]
* FAR1 (142088169): (RefSeq) fatty acyl-CoA reductase 1 isoform X1 [K13356; EC 1.2.1.84]
* NUDT7 (142087329): (RefSeq) peroxisomal coenzyme A diphosphatase NUDT7 [K17879; EC 3.6.1.77]
